Pathway: Pyruvate metabolism - Allosaccharopolyspora coralli
KEGG pathway sace00620
Organism: Allosaccharopolyspora coralli (Prokaryotes > Bacteria > Actinomycetota > Allosaccharopolyspora)
Derived from the reference map by orthology, which does not show that the pathway is active here.
Class: Metabolism > Carbohydrate metabolism

Pyruvate oxidation, pyruvate => acetyl-CoA (module M00307, complete in this genome)
1) Pyruvate + Thiamin diphosphate => 2-(alpha-Hydroxyethyl)thiamine diphosphate. Pyruvate + Thiamin diphosphate <=> 2-(alpha-Hydroxyethyl)thiamine diphosphate + CO2 (R00014, EC 1.2.4.1). Catalysed by pyruvate dehydrogenase E1 component subunit alpha: pdhA (GIY23_15775); pyruvate dehydrogenase E1 component subunit beta: GIY23_15770; pyruvate dehydrogenase E1 component: aceE (GIY23_07170).
2) 2-(alpha-Hydroxyethyl)thiamine diphosphate + Enzyme N6-(lipoyl)lysine <=> [Dihydrolipoyllysine-residue acetyltransferase] S-acetyldihydrolipoyllysine + Thiamin diphosphate (R03270, EC 1.2.4.1). Catalysed by pyruvate dehydrogenase E1 component subunit alpha: pdhA; pyruvate dehydrogenase E1 component subunit beta: GIY23_15770; pyruvate dehydrogenase E1 component: aceE.
3) [Dihydrolipoyllysine-residue acetyltransferase] S-acetyldihydrolipoyllysine <=> Acetyl-CoA + Enzyme N6-(dihydrolipoyl)lysine. Acetyl-CoA + Enzyme N6-(dihydrolipoyl)lysine <=> CoA + [Dihydrolipoyllysine-residue acetyltransferase] S-acetyldihydrolipoyllysine (R02569, EC 2.3.1.12). Catalysed by pyruvate dehydrogenase E2 component (dihydrolipoyllysine-residue acetyltransferase): GIY23_15765, sucB (GIY23_07490).
  Alternative to steps 1-3: Pyruvate => Acetyl-CoA. Pyruvate + CoA + NAD+ <=> Acetyl-CoA + CO2 + NADH + H+ (R00209, EC 1.2.1.104). Catalysed by pyruvate dehydrogenase E1 component subunit alpha: pdhA; pyruvate dehydrogenase E1 component subunit beta: GIY23_15770; pyruvate dehydrogenase E1 component: aceE; dihydrolipoyl dehydrogenase: lpdA (GIY23_15780), lpdA (GIY23_07495); pyruvate dehydrogenase E2 component (dihydrolipoyllysine-residue acetyltransferase): GIY23_15765, sucB. Alternatively: 2 Reduced ferredoxin + Acetyl-CoA + CO2 + 2 H+ <=> 2 Oxidized ferredoxin + Pyruvate + CoA (R01196, EC 1.2.7.11). Catalysed by 2-oxoglutarate/2-oxoacid ferredoxin oxidoreductase subunit alpha: GIY23_13105; 2-oxoglutarate/2-oxoacid ferredoxin oxidoreductase subunit beta: GIY23_13100.
4) Enzyme N6-(dihydrolipoyl)lysine <=> Enzyme N6-(lipoyl)lysine. Enzyme N6-(dihydrolipoyl)lysine + NAD+ <=> Enzyme N6-(lipoyl)lysine + NADH + H+ (R07618, EC 1.8.1.4). Catalysed by dihydrolipoyl dehydrogenase: lpdA.

Further reactions
  Acetyl phosphate <=> Acetate. ATP + Acetate <=> ADP + Acetyl phosphate (R00315, EC 2.7.2.1). Catalysed by acetate kinase: GIY23_08490.
  Oxaloacetate <=> (S)-Malate. (S)-Malate + NAD+ <=> Oxaloacetate + NADH + H+ (R00342, EC 1.1.1.37). Catalysed by malate dehydrogenase: GIY23_10815.
  Phosphoenolpyruvate => Pyruvate. ATP + Pyruvate <=> ADP + Phosphoenolpyruvate (R00200, EC 2.7.1.40). Catalysed by pyruvate kinase: pyk (GIY23_15970).
  Acetyl phosphate => Acetate. Acetyl phosphate + H2O <=> Acetate + Orthophosphate (R00317, EC 3.6.1.7). Catalysed by acylphosphatase: GIY23_17375.
  Acetate <=> Acetyl adenylate. ATP + Acetate <=> Diphosphate + Acetyl adenylate (R00316, EC 6.2.1.1). Catalysed by acetyl-CoA synthetase: acs (GIY23_01425), GIY23_10120.
  Acetyl adenylate <=> Acetyl-CoA. Acetyl adenylate + CoA <=> AMP + Acetyl-CoA (R00236, EC 6.2.1.1). Catalysed by acetyl-CoA synthetase: acs, GIY23_10120.
  Acetyl-CoA => Acetoacetyl-CoA. 2 Acetyl-CoA <=> CoA + Acetoacetyl-CoA (R00238, EC 2.3.1.9). Catalysed by acetyl-CoA C-acetyltransferase: GIY23_18365, GIY23_17075, GIY23_17935, GIY23_22200, GIY23_05290, GIY23_13295, GIY23_13315, GIY23_13445, GIY23_03780.
  Acetyl-CoA => (S)-Malate. (S)-Malate + CoA <=> Acetyl-CoA + H2O + Glyoxylate (R00472, EC 2.3.3.9). Catalysed by malate synthase: aceB (GIY23_19940).
  (S)-Malate <=> Pyruvate. (S)-Malate + NAD+ <=> Pyruvate + CO2 + NADH + H+ (R00214, EC 1.1.1.38). Catalysed by malate dehydrogenase (oxaloacetate-decarboxylating): GIY23_18555, GIY23_02395.
  Pyruvate => Oxaloacetate. ATP + Pyruvate + HCO3- <=> ADP + Orthophosphate + Oxaloacetate (R00344, EC 6.4.1.1). Catalysed by pyruvate carboxylase: GIY23_17490.
  Pyruvate => Acetate. Pyruvate + Ubiquinone + H2O <=> Acetate + Ubiquinol + CO2 (R03145, EC 1.2.5.1). Catalysed by pyruvate dehydrogenase (quinone): GIY23_05395.
  Acetyl-CoA => Malonyl-CoA. ATP + Acetyl-CoA + HCO3- <=> ADP + Orthophosphate + Malonyl-CoA (R00742, EC 6.4.1.2). Catalysed by acetyl-CoA carboxylase biotin carboxyl carrier protein: GIY23_18615; acetyl-CoA/propionyl-CoA/long-chain acyl-CoA carboxylase, biotin carboxylase, biotin carboxyl carrier protein: GIY23_19075; acetyl-CoA/propionyl-CoA carboxylase carboxyl transferase subunit: GIY23_07120.
  Acetyl-CoA => alpha-Isopropylmalate. alpha-Isopropylmalate + CoA <=> Acetyl-CoA + 3-Methyl-2-oxobutanoic acid + H2O (R01213, EC 2.3.3.13). Catalysed by 2-isopropylmalate synthase: leuA (GIY23_01155), GIY23_17640.
  Phosphoenolpyruvate => Pyruvate. Nucleoside triphosphate + Pyruvate <=> NDP + Phosphoenolpyruvate (R02320, EC 2.7.1.40). Catalysed by pyruvate kinase: pyk.
  Oxaloacetate <=> Phosphoenolpyruvate. GTP + Oxaloacetate <=> GDP + Phosphoenolpyruvate + CO2 (R00431, EC 4.1.1.32). Catalysed by phosphoenolpyruvate carboxykinase (GTP): GIY23_22120.
  Oxaloacetate <=> Phosphoenolpyruvate. ITP + Oxaloacetate <=> IDP + Phosphoenolpyruvate + CO2 (R00726, EC 4.1.1.32). Catalysed by phosphoenolpyruvate carboxykinase (GTP): GIY23_22120.
  (S)-Malate <=> Fumarate. (S)-Malate <=> Fumarate + H2O (R01082, EC 4.2.1.2). Catalysed by fumarate hydratase, class I: GIY23_08000; fumarate hydratase, class II: GIY23_03895.
  (S)-Lactate => Pyruvate. (S)-Lactate + 2 Ferricytochrome c <=> Pyruvate + 2 Ferrocytochrome c + 2 H+ (R00196, EC 1.1.2.3). Catalysed by L-lactate dehydrogenase (cytochrome): GIY23_00975, GIY23_16605.
  (S)-Lactate => Acetate. (S)-Lactate + Oxygen <=> Acetate + CO2 + H2O (R00319, EC 1.13.12.4). Catalysed by lactate 2-monooxygenase: GIY23_02800.
  Acetaldehyde <=> Acetyl-CoA. Acetaldehyde + CoA + NAD+ <=> Acetyl-CoA + NADH + H+ (R00228, EC 1.2.1.10). Catalysed by acetaldehyde dehydrogenase: GIY23_13350.
  Acetaldehyde <=> Acetate. Acetaldehyde + NAD+ + H2O <=> Acetate + NADH + H+ (R00710, EC 1.2.1.3). Catalysed by aldehyde dehydrogenase (NAD+): GIY23_19315, GIY23_13225.
  Ethanol <=> Acetaldehyde. Ethanol + NAD+ <=> Acetaldehyde + NADH + H+ (R00754, EC 1.1.1.1). Catalysed by S-(hydroxymethyl)glutathione dehydrogenase / alcohol dehydrogenase: GIY23_13235.
  (R)-S-Lactoylglutathione => (R)-Lactate. (R)-S-Lactoylglutathione + H2O <=> Glutathione + (R)-Lactate (R01736, EC 3.1.2.6). Catalysed by hydroxyacylglutathione hydrolase: GIY23_09015, GIY23_03285, GIY23_03015, GIY23_03305, GIY23_16245.

Compounds on the reference map, across all species
Pyruvate; Acetyl-CoA; Acetate; Oxaloacetate; Succinate; Formate; Thiamin diphosphate; Phosphoenolpyruvate; Malonyl-CoA; Acetaldehyde; Fumarate; (S)-Malate; (S)-Lactate; Acetyl phosphate; (R)-Lactate; Acetoacetyl-CoA; (S)-Lactaldehyde; Ethanol; Methylglyoxal; (R)-Lactaldehyde; (R)-2-Hydroxybutane-1,2,4-tricarboxylate; (R)-2-Ethylmalate; alpha-Isopropylmalate; Acetylenedicarboxylate; (R)-S-Lactoylglutathione; 2-Hydroxyethylenedicarboxylate; 2-(alpha-Hydroxyethyl)thiamine diphosphate; Acetyl adenylate; 2-Propylmalate; Enzyme N6-(lipoyl)lysine; Enzyme N6-(dihydrolipoyl)lysine; [Dihydrolipoyllysine-residue acetyltransferase] S-acetyldihydrolipoyllysine

Modules complete in this genome
  Pyruvate oxidation, pyruvate => acetyl-CoA (M00307)

Related pathways
  Glycolysis / Gluconeogenesis; Citrate cycle (TCA cycle); Fatty acid biosynthesis; Alanine, aspartate and glutamate metabolism; Glycine, serine and threonine metabolism; Valine, leucine and isoleucine biosynthesis; Lysine biosynthesis; Glyoxylate and dicarboxylate metabolism; Propanoate metabolism; Butanoate metabolism; Nicotinate and nicotinamide metabolism
